Aminoacyl-tRNA synthetases in Marinicauda algicola RMAR8-3

Genome GCF_017161425.1 (Alphaproteobacteria); 22 of 26 orthologous groups present.

- AlaS, Alanyl-tRNA synthetase (COG0013; EC 6.1.1.7): JW792_RS08395 (WP_135996151.1, 891 aa)
- ArgS, Arginyl-tRNA synthetase (COG0018; EC 6.1.1.19): JW792_RS06315 (WP_135997502.1, 587 aa)
- AspS, Aspartyl-tRNA synthetase (COG0173; EC 6.1.1.12): JW792_RS01925 (WP_135994341.1, 605 aa)
- CysS, Cysteinyl-tRNA synthetase (COG0215; EC 6.1.1.16): JW792_RS14965 (WP_135995001.1, 576 aa)
- GatA, Asp-tRNAAsn/Glu-tRNAGln amidotransferase A subunit or related amidase (COG0154; EC 6.3.5.7): JW792_RS01735 (WP_135994376.1, 492 aa), JW792_RS02565 (WP_135994226.1, 578 aa), JW792_RS16730 (WP_135994672.1, 428 aa), JW792_RS16870 (WP_277419646.1, 117 aa)
- GatB, Asp-tRNAAsn/Glu-tRNAGln amidotransferase B subunit (COG0064): JW792_RS01760 (WP_135994371.1, 501 aa)
- GatC, Asp-tRNAAsn/Glu-tRNAGln amidotransferase C subunit (COG0721): JW792_RS01730 (WP_135994377.1, 95 aa)
- GlyS, Glycyl-tRNA synthetase beta subunit (COG0751; EC 6.1.1.14): JW792_RS08295 (WP_135996170.1, 794 aa)
- GlyQ, Glycyl-tRNA synthetase alpha subunit (COG0752; EC 6.1.1.14): JW792_RS08305 (WP_135996168.1, 292 aa)
- HisS, Histidyl-tRNA synthetase (COG0124; EC 6.1.1.21): JW792_RS01675 (WP_135994388.1, 501 aa)
- IleS, Isoleucyl-tRNA synthetase (COG0060; EC 6.1.1.5): JW792_RS11165 (WP_135995767.1, 1049 aa)
- LeuS, Leucyl-tRNA synthetase (COG0495; EC 6.1.1.4): JW792_RS14475 (WP_135995093.1, 841 aa)
- LysS, Lysyl-tRNA synthetase (class I) (COG1384; EC 6.1.1.6): JW792_RS09320 (WP_135995984.1, 529 aa)
- MetG, Methionyl-tRNA synthetase (COG0143; EC 6.1.1.10): JW792_RS01345 (WP_135994448.1, 570 aa)
- PheS, Phenylalanyl-tRNA synthetase alpha subunit (COG0016; EC 6.1.1.20): JW792_RS12965 (WP_135995439.1, 361 aa)
- PheT, Phenylalanyl-tRNA synthetase beta subunit (COG0072; EC 6.1.1.20): JW792_RS12970 (WP_135995438.1, 798 aa)
- ProS, Prolyl-tRNA synthetase (COG0442; EC 6.1.1.15): JW792_RS11035 (WP_135995791.1, 507 aa)
- SerS, Seryl-tRNA synthetase (COG0172; EC 6.1.1.11): JW792_RS06980 (WP_135996413.1, 425 aa)
- TrpS, Tryptophanyl-tRNA synthetase (COG0180; EC 6.1.1.2): JW792_RS13030 (WP_135995428.1, 345 aa)
- TyrS, Tyrosyl-tRNA synthetase (COG0162; EC 6.1.1.1): JW792_RS01425 (WP_158291509.1, 420 aa)
- ThrS, Threonyl-tRNA synthetase (COG0441; EC 6.1.1.3): JW792_RS15425 (WP_135994913.1, 612 aa)
- ValS, Valyl-tRNA synthetase (COG0525; EC 6.1.1.9): JW792_RS10770 (WP_135995841.1, 859 aa)
Not found in this genome: AsnS (COG0017), GRS1 (COG0423), LysU (COG1190), SepRS (COG2024)
